(R)-pantothenate biosynthesis in Permianibacter aggregans

Class: Cofactor biosynthesis. Proteins placed by automatic annotation (unreviewed entries).

Sub-pathway: (R)-pantoate from 3-methyl-2-oxobutanoate
Step 1 of 2: 3-methyl-2-oxobutanoate hydroxymethyltransferase (EC 2.1.2.11). Genes: panB (EV696_11355, A0A4R6USZ7)
  (6R)-5,10-methylene-5,6,7,8-tetrahydrofolate + 3-methyl-2-oxobutanoate + H2O = 2-dehydropantoate + (6S)-5,6,7,8-tetrahydrofolate [RHEA:11824]
Step 2 of 2: 2-dehydropantoate 2-reductase (EC 1.1.1.169). Genes: EV696_11240 (A0A4R6UNL8)
  (R)-pantoate + NADP(+) = 2-dehydropantoate + NADPH + H(+) [RHEA:16233]

Sub-pathway: (R)-pantothenate from (R)-pantoate and beta-alanine
Step 1 of 1: pantoate--beta-alanine ligase (AMP-forming) (EC 6.3.2.1). Genes: panC (EV696_11354, A0A4R6UM79)
  (R)-pantoate + beta-alanine + ATP = (R)-pantothenate + AMP + diphosphate + H(+) [RHEA:10912]
